Organism: Flagellimonas chongwuensis. Proteins placed by automatic annotation (unreviewed entries).

Sub-pathway: 1,4-dihydroxy-2-naphthoate from chorismate
Step 2 of 7: 2-succinyl-5-enolpyruvyl-6-hydroxy-3-cyclohexene-1-carboxylic-acid synthase (EC 2.2.1.9). Genes: menD (GUA46_13005, A0A850NL42)
  isochorismate + 2-oxoglutarate + H(+) = 5-enolpyruvoyl-6-hydroxy-2-succinyl-cyclohex-3-ene-1-carboxylate + CO2 [RHEA:25593]
Step 6 of 7: 1,4-dihydroxy-2-naphthoyl-CoA synthase (EC 4.1.3.36). Genes: menB (GUA46_07655, A0A850NBY8)
  2-succinylbenzoyl-CoA + H(+) = 1,4-dihydroxy-2-naphthoyl-CoA + H2O [RHEA:26562]

Pathway: 1,4-dihydroxy-2-naphthoate biosynthesis (quinol/quinone metabolism) in Flagellimonas chongwuensis.
